Central Metabolism in Alicyclobacillus ferrooxydans TC 34
Subsystem of EMBL GEMs Alicyclobacillus ferrooxydans TC 34, a genome-scale metabolic model of Alicyclobacillus ferrooxydans TC 34. It holds 5 reactions and 9 genes.
The model file names no subsystems; reactions are grouped by the subsystem or pathway that their identifiers have in BiGG, VMH, KEGG or MetaCyc, so a group may be only a fragment of its pathway.

1. Gamma-hydroxybutyrate dehydrogenase (NADPH), EC 1.1.1.-, 1.1.1.
   H+ + Nicotinamide adenine dinucleotide phosphate - reduced + Succinic semialdehyde <=> Gamma-hydroxybutyrate + Nicotinamide adenine dinucleotide phosphate  (cytosol)
   Genes: WP_054969198.1

2. Isobutyryl-CoA mutase, EC 5.4.99.13
   Butanoyl-CoA <=> Isobutyryl-CoA  (cytosol)
   Genes: WP_054969380.1 and WP_083486225.1

3. Inositol 2-dehydrogenase, EC 1.1.1.18
   Myo-Inositol + Nicotinamide adenine dinucleotide => H+ + Nicotinamide adenine dinucleotide - reduced + 2-Inosose  (cytosol)
   Genes: WP_083486135.1

4. 3-oxoacid CoA-transferase (Succinyl-CoA: acetoacetate), EC 2.8.3.5
   Acetoacetate + Succinyl-CoA => Acetoacetyl-CoA + Succinate  (cytosol)
   Genes: WP_054968576.1 or WP_054968577.1 or (WP_054968576.1 and WP_054969214.1) or (WP_054968577.1 and WP_054969213.1) or (WP_054969213.1 and WP_054969214.1)

5. Pyruvate,phosphate dikinase., EC 2.7.9.1
   ATP + Phosphate + Pyruvate => AMP + H+ + Phosphoenolpyruvate + Diphosphate  (cytosol)
   Genes: WP_054971566.1